Tryptophan metabolism - Nipponia nippon (crested ibis)
KEGG pathway nni00380
Organism: Nipponia nippon (crested ibis) (Eukaryotes > Animals > Birds > other Neoaves)
Projected from a reference pathway through KEGG orthologs, so not all of it need apply to this organism.
Class: Metabolism > Amino acid metabolism

Melatonin biosynthesis, animals, tryptophan => serotonin => melatonin (module M00037, complete in this genome):
Step 1: L-Tryptophan => 5-Hydroxy-L-tryptophan. Tetrahydrobiopterin + L-Tryptophan + Oxygen <=> 5-Hydroxy-L-tryptophan + Dihydrobiopterin + H2O (R01814, EC 1.14.16.4). Catalysed by tryptophan 5-monooxygenase: TPH1 (104010591), TPH2 (104011038).
Step 2: 5-Hydroxy-L-tryptophan => Serotonin. 5-Hydroxy-L-tryptophan <=> Serotonin + CO2 (R02701, EC 4.1.1.28). Catalysed by aromatic-L-amino-acid/L-tryptophan decarboxylase: 104017967, DDC (104018896).
Step 3: Serotonin => N-Acetylserotonin. Acetyl-CoA + Serotonin <=> CoA + N-Acetylserotonin (R02911, EC 2.3.1.87). Catalysed by arylalkylamine N-acetyltransferase: AANAT (104022838).
Step 4: N-Acetylserotonin => Melatonin. S-Adenosyl-L-methionine + N-Acetylserotonin <=> S-Adenosyl-L-homocysteine + Melatonin (R03130, EC 2.1.1.4). Catalysed by acetylserotonin O-methyltransferase: ASMT (104009836).

Tryptophan metabolism, tryptophan => kynurenine => 2-aminomuconate (module M00038, partly present):
Step 1: L-Tryptophan => L-Formylkynurenine. L-Tryptophan + Oxygen <=> L-Formylkynurenine (R00678, EC 1.13.11.11, 1.13.11.52). Catalysed by tryptophan 2,3-dioxygenase: TDO2 (104021241); indoleamine 2,3-dioxygenase: IDO2 (104016072).
Step 2: L-Formylkynurenine => L-Kynurenine. Reaction R01959. No gene is listed for this step.
Step 3: L-Kynurenine => 3-Hydroxy-L-kynurenine. L-Kynurenine + Oxygen + NADPH + H+ <=> 3-Hydroxy-L-kynurenine + NADP+ + H2O (R01960, EC 1.14.13.9). Catalysed by kynurenine 3-monooxygenase: KMO (104013640).
Step 4: 3-Hydroxy-L-kynurenine => 3-Hydroxyanthranilate. 3-Hydroxy-L-kynurenine + H2O <=> 3-Hydroxyanthranilate + L-Alanine (R02668, EC 3.7.1.3). Catalysed by kynureninase: KYNU (104009766).
Step 5: 3-Hydroxyanthranilate => 2-Amino-3-carboxymuconate semialdehyde. 3-Hydroxyanthranilate + Oxygen <=> 2-Amino-3-carboxymuconate semialdehyde (R02665, EC 1.13.11.6). Catalysed by 3-hydroxyanthranilate 3,4-dioxygenase: HAAO (104019689).
Step 6: 2-Amino-3-carboxymuconate semialdehyde => 2-Aminomuconate semialdehyde. 2-Amino-3-carboxymuconate semialdehyde <=> 2-Aminomuconate semialdehyde + CO2 (R04323, EC 4.1.1.45). Catalysed by aminocarboxymuconate-semialdehyde decarboxylase: ACMSD (104009752).
Step 7: 2-Aminomuconate semialdehyde => 2-Aminomuconate. 2-Aminomuconate semialdehyde + NAD+ + H2O <=> 2-Aminomuconate + H+ + NADH (R03889, EC 1.2.1.32). Catalysed by aminomuconate-semialdehyde dehydrogenase: ALDH8A1 (104008825).

Further reactions:
- L-Tryptophan => Tryptamine. L-Tryptophan <=> Tryptamine + CO2 (R00685, EC 4.1.1.105, 4.1.1.28). Catalysed by aromatic-L-amino-acid/L-tryptophan decarboxylase: 104017967, DDC.
- 3-Hydroxyanthranilate => Cinnavalininate. 2 3-Hydroxyanthranilate + 4 Oxygen <=> Cinnavalininate + 2 Superoxide + 2 Hydrogen peroxide + 2 H+ (R02670, EC 1.11.1.6). Catalysed by catalase: CAT (104009396).
- Indole-3-acetaldehyde => Indole-3-acetate. Indole-3-acetaldehyde + NAD+ + H2O <=> Indole-3-acetate + NADH + H+ (R02678, EC 1.2.1.3). Catalysed by aldehyde dehydrogenase (NAD+): 104012197, ALDH2 (104019353); aldehyde dehydrogenase family 9 member A1: ALDH9A1 (104010385); aldehyde dehydrogenase family 7 member A1: ALDH7A1 (104016339).
- L-Tryptophan => Indolepyruvate. L-Tryptophan + H2O + Oxygen <=> Indolepyruvate + Ammonia + Hydrogen peroxide (R00677, EC 1.4.3.2). Catalysed by L-amino-acid oxidase: IL4I1 (104011855).
- L-Formylkynurenine => Formylanthranilate. L-Formylkynurenine + H2O <=> Formylanthranilate + L-Alanine (R03936, EC 3.7.1.3). Catalysed by kynureninase: KYNU.
- L-Kynurenine => Anthranilate. L-Kynurenine + H2O <=> Anthranilate + L-Alanine (R00987, EC 3.7.1.3). Catalysed by kynureninase: KYNU.
- L-Kynurenine => 4-(2-Aminophenyl)-2,4-dioxobutanoate. L-Kynurenine + 2-Oxoglutarate <=> 4-(2-Aminophenyl)-2,4-dioxobutanoate + L-Glutamate (R01956, EC 2.6.1.7). Catalysed by kynurenine---oxoglutarate transaminase / cysteine-S-conjugate beta-lyase / glutamine---phenylpyruvate transaminase: KYAT3 (104015478), KYAT1 (104023148); kynurenine/2-aminoadipate aminotransferase: AADAT (104021266).
- 3-Hydroxy-L-kynurenine => 4-(2-Amino-3-hydroxyphenyl)-2,4-dioxobutanoate. 3-Hydroxy-L-kynurenine + 2-Oxoglutarate <=> 4-(2-Amino-3-hydroxyphenyl)-2,4-dioxobutanoate + L-Glutamate (R04171, EC 2.6.1.7). Catalysed by kynurenine---oxoglutarate transaminase / cysteine-S-conjugate beta-lyase / glutamine---phenylpyruvate transaminase: KYAT3, KYAT1; kynurenine/2-aminoadipate aminotransferase: AADAT.
- 3-Hydroxykynurenamine => 4,8-Dihydroxyquinoline. 3-Hydroxykynurenamine + Oxygen <=> 4,8-Dihydroxyquinoline + Ammonia + Hydrogen peroxide (R04907, EC 1.4.3.4). Catalysed by monoamine oxidase: 104015758, 104015759.
- 2-Oxoadipate => Glutaryl-CoA. 2-Oxoadipate + CoA + NAD+ <=> Glutaryl-CoA + CO2 + NADH + H+ (R01933, EC 1.2.1.-). Catalysed by dihydrolipoyl dehydrogenase: DLD (104010799); 2-oxoglutarate dehydrogenase E2 component (dihydrolipoamide succinyltransferase): DLST (104020990); 2-oxoadipate dehydrogenase E1 component: DHTKD1 (104014635).
- Crotonoyl-CoA => (S)-3-Hydroxybutanoyl-CoA. (S)-3-Hydroxybutanoyl-CoA <=> Crotonoyl-CoA + H2O (R03026, EC 4.2.1.17). Catalysed by enoyl-CoA hydratase: ECHS1 (104013578); enoyl-CoA hydratase / 3-hydroxyacyl-CoA dehydrogenase / 3,2-trans-enoyl-CoA isomerase: EHHADH (104010666); enoyl-CoA hydratase / long-chain 3-hydroxyacyl-CoA dehydrogenase: HADHA (104014780).
- (S)-3-Hydroxybutanoyl-CoA => Acetoacetyl-CoA. (S)-3-Hydroxybutanoyl-CoA + NAD+ <=> Acetoacetyl-CoA + NADH + H+ (R01975, EC 1.1.1.35). Catalysed by 3-hydroxyacyl-CoA dehydrogenase: HADH (104021316); enoyl-CoA hydratase / 3-hydroxyacyl-CoA dehydrogenase / 3,2-trans-enoyl-CoA isomerase: EHHADH.
- Acetoacetyl-CoA => Acetyl-CoA. 2 Acetyl-CoA <=> CoA + Acetoacetyl-CoA (R00238, EC 2.3.1.9). Catalysed by acetyl-CoA C-acetyltransferase: ACAT2 (104013788), ACAT1 (104023115).
- 5-Hydroxy-L-tryptophan => 5-Hydroxy-N-formylkynurenine. 5-Hydroxy-L-tryptophan + Oxygen <=> 5-Hydroxy-N-formylkynurenine (R02702, EC 1.13.11.52). Catalysed by indoleamine 2,3-dioxygenase: IDO2.
- 5-Hydroxykynurenine => 5-Hydroxykynurenamine. 5-Hydroxykynurenamine + CO2 <=> 5-Hydroxykynurenine (R04909, EC 4.1.1.28). Catalysed by aromatic-L-amino-acid/L-tryptophan decarboxylase: 104017967, DDC.
- 5-Hydroxykynurenamine => 4,6-Dihydroxyquinoline. 5-Hydroxykynurenamine + H2O + Oxygen <=> 4,6-Dihydroxyquinoline + Ammonia + Hydrogen peroxide + H2O (R04908, EC 1.4.3.4). Catalysed by monoamine oxidase: 104015758, 104015759.
- Serotonin => 5-Hydroxyindoleacetaldehyde. Serotonin + H2O + Oxygen <=> 5-Hydroxyindoleacetaldehyde + Ammonia + Hydrogen peroxide (R02908, EC 1.4.3.4). Catalysed by monoamine oxidase: 104015758, 104015759.
- 5-Hydroxyindoleacetaldehyde => 5-Hydroxyindoleacetate. 5-Hydroxyindoleacetaldehyde + NAD+ + H2O <=> 5-Hydroxyindoleacetate + H+ + NADH (R04903, EC 1.2.1.3). Catalysed by aldehyde dehydrogenase (NAD+): 104012197, ALDH2; aldehyde dehydrogenase family 9 member A1: ALDH9A1; aldehyde dehydrogenase family 7 member A1: ALDH7A1.
- 5-Hydroxyindoleacetate => 5-Methoxyindoleacetate. S-Adenosyl-L-methionine + 5-Hydroxyindoleacetate <=> S-Adenosyl-L-homocysteine + 5-Methoxyindoleacetate (R04905, EC 2.1.1.4). Catalysed by acetylserotonin O-methyltransferase: ASMT.
- 5-Hydroxyindoleacetaldehyde => 5-Hydroxyindoleacetate. 5-Hydroxyindoleacetaldehyde + Oxygen + H2O <=> 5-Hydroxyindoleacetate + Hydrogen peroxide (R04904, EC 1.2.3.1). Catalysed by aldehyde oxidase: AOX1 (104010254).
- Serotonin => Formyl-5-hydroxykynurenamine. Serotonin + Oxygen <=> Formyl-5-hydroxykynurenamine (R02909, EC 1.13.11.52). Catalysed by indoleamine 2,3-dioxygenase: IDO2.
- Melatonin => Formyl-N-acetyl-5-methoxykynurenamine. Melatonin + Oxygen <=> Formyl-N-acetyl-5-methoxykynurenamine (R03628, EC 1.13.11.52). Catalysed by indoleamine 2,3-dioxygenase: IDO2.
- Melatonin => 6-Hydroxymelatonin. Melatonin + [Reduced NADPH---hemoprotein reductase] + Oxygen <=> 6-Hydroxymelatonin + [Oxidized NADPH---hemoprotein reductase] + H2O (R03629, EC 1.14.14.1). Catalysed by cytochrome P450 family 1 subfamily B1: CYP1B1 (104018708).
- Tryptamine => Indole-3-acetaldehyde. Tryptamine + H2O + Oxygen <=> Indole-3-acetaldehyde + Ammonia + Hydrogen peroxide (R02173, EC 1.4.3.4). Catalysed by monoamine oxidase: 104015758, 104015759.

Modules complete in this genome:
- Melatonin biosynthesis, animals, tryptophan => serotonin => melatonin (M00037)
